# Nucleotide excision repair - Orbus wheelerorum
KEGG pathway owh03420
Organism: Orbus wheelerorum (Prokaryotes > Bacteria > other Gammaproteobacteria > Orbus)
The steps and any description are KEGG's general ones. This genome's genes are matched to them by orthology.
Class: Genetic Information Processing > Replication and repair

Genes
  mfd (RHO14_07550): (GenBank) transcription-repair coupling factor [K03723; EC 5.6.2.4]
  uvrA (RHO14_04205): (GenBank) excinuclease ABC subunit UvrA [K03701]
  uvrB (RHO14_03900): (GenBank) excinuclease ABC subunit UvrB [K03702]
  uvrC (RHO14_06690): (GenBank) excinuclease ABC subunit UvrC [K03703]
  uvrD (RHO14_06495): (GenBank) DNA helicase II [K03657; EC 5.6.2.4]
  polA (RHO14_00615): (GenBank) DNA polymerase I [K02335; EC 2.7.7.7]
  ligB (RHO14_08770): (GenBank) NAD-dependent DNA ligase LigB [K01972; EC 6.5.1.2]
  ligA (RHO14_09470): (GenBank) NAD-dependent DNA ligase LigA [K01972; EC 6.5.1.2]
